Organism: Brenneria corticis. Proteins placed by automatic annotation (unreviewed entries).

Member: D-alanine--D-alanine ligase (EC 6.3.2.4). Genes: ddl (DDT56_09005, A0A2U1U5C9)
  2 D-alanine + ATP = D-alanyl-D-alanine + ADP + phosphate + H(+) [RHEA:11224]
Member: UDP-N-acetylmuramate dehydrogenase (EC 1.3.1.98). Genes: murB (DDT56_24180, A0A2U1TIP7)
  UDP-N-acetyl-alpha-D-muramate + NADP(+) = UDP-N-acetyl-3-O-(1-carboxyvinyl)-alpha-D-glucosamine + NADPH + H(+) [RHEA:12248]
Member: glutamate racemase (EC 5.1.1.3). Genes: murI (DDT56_11440, A0A2U1U134)
  L-glutamate = D-glutamate [RHEA:12813]
Member: UDP-N-acetylmuramoyl-L-alanine--D-glutamate ligase (EC 6.3.2.9). Genes: murD (DDT56_08985, A0A2U1U5F4)
  UDP-N-acetyl-alpha-D-muramoyl-L-alanine + D-glutamate + ATP = UDP-N-acetyl-alpha-D-muramoyl-L-alanyl-D-glutamate + ADP + phosphate + H(+) [RHEA:16429]
Member: UDP-N-acetylglucosamine 1-carboxyvinyltransferase (EC 2.5.1.7). Genes: murA (DDT56_16385, A0A2U1TUB9)
  phosphoenolpyruvate + UDP-N-acetyl-alpha-D-glucosamine = UDP-N-acetyl-3-O-(1-carboxyvinyl)-alpha-D-glucosamine + phosphate [RHEA:18681]
Member: UDP-N-acetylmuramate--L-alanine ligase (EC 6.3.2.8). Genes: murC (DDT56_09000, A0A2U1U5D4)
  UDP-N-acetyl-alpha-D-muramate + L-alanine + ATP = UDP-N-acetyl-alpha-D-muramoyl-L-alanine + ADP + phosphate + H(+) [RHEA:23372]
Member: UDP-N-acetylmuramoyl-L-alanyl-D-glutamate--2,6-diaminopimelate ligase (EC 6.3.2.13). Genes: murE (DDT56_08970, A0A2U1U5C3)
  UDP-N-acetyl-alpha-D-muramoyl-L-alanyl-D-glutamate + meso-2,6-diaminopimelate + ATP = UDP-N-acetyl-alpha-D-muramoyl-L-alanyl-gamma-D-glutamyl-meso-2,6-diaminopimelate + ADP + phosphate + H(+) [RHEA:23676]
Member: peptidoglycan glycosyltransferase (EC 2.4.99.28). Genes: mrcB (DDT56_19790, A0A2U1TPH3), mtgA (DDT56_16545, A0A2U1TUE1), DDT56_13030 (A0A2U1TZD3), ftsW (DDT56_08990, A0A2U1U5B8), mrdB (DDT56_04830, A0A2U1U954)
  [GlcNAc-(1->4)-Mur2Ac(oyl-L-Ala-gamma-D-Glu-L-Lys-D-Ala-D-Ala)](n)-di-trans,octa-cis-undecaprenyl diphosphate + beta-D-GlcNAc-(1->4)-Mur2Ac(oyl-L-Ala-gamma-D-Glu-L-Lys-D-Ala-D-Ala)-di-trans,octa-cis-undecaprenyl diphosphate = [GlcNAc-(1->4)-Mur2Ac(oyl-L-Ala-gamma-D-Glu-L-Lys-D-Ala-D-Ala)](n+1)-di-trans,octa-cis-undecaprenyl diphosphate + di-trans,octa-cis-undecaprenyl diphosphate + H(+) [RHEA:23708]
Member: UDP-N-acetylmuramoyl-tripeptide--D-alanyl-D-alanine ligase (EC 6.3.2.10). Genes: murF (DDT56_08975, A0A2U1U5B6)
  D-alanyl-D-alanine + UDP-N-acetyl-alpha-D-muramoyl-L-alanyl-gamma-D-glutamyl-meso-2,6-diaminopimelate + ATP = UDP-N-acetyl-alpha-D-muramoyl-L-alanyl-gamma-D-glutamyl-meso-2,6-diaminopimeloyl-D-alanyl-D-alanine + ADP + phosphate + H(+) [RHEA:28374]
Member: phospho-N-acetylmuramoyl-pentapeptide-transferase (EC 2.7.8.13). Genes: mraY (DDT56_08980, A0A2U1U5C0)
  UDP-N-acetyl-alpha-D-muramoyl-L-alanyl-gamma-D-glutamyl-meso-2,6-diaminopimeloyl-D-alanyl-D-alanine + di-trans,octa-cis-undecaprenyl phosphate = di-trans,octa-cis-undecaprenyl diphospho-N-acetyl-alpha-D-muramoyl-L-alanyl-D-glutamyl-meso-2,6-diaminopimeloyl-D-alanyl-D-alanine + UMP [RHEA:28386]
Member: undecaprenyldiphospho-muramoylpentapeptide beta-N-acetylglucosaminyltransferase (EC 2.4.1.227). Genes: murG (DDT56_08995, A0A2U1U5L1)
  di-trans,octa-cis-undecaprenyl diphospho-N-acetyl-alpha-D-muramoyl-L-alanyl-D-glutamyl-meso-2,6-diaminopimeloyl-D-alanyl-D-alanine + UDP-N-acetyl-alpha-D-glucosamine = di-trans,octa-cis-undecaprenyl diphospho-[N-acetyl-alpha-D-glucosaminyl-(1->4)]-N-acetyl-alpha-D-muramoyl-L-alanyl-D-glutamyl-meso-2,6-diaminopimeloyl-D-alanyl-D-alanine + UDP + H(+) [RHEA:31227]
Other members. Genes: DDT56_21815 (A0A2U1TM41), DDT56_17020 (A0A2U1TT69), ftsI (DDT56_08965, A0A2U1U5B1), mviN (DDT56_06835, A0A2U1U6F5), DDT56_06985 (A0A2U1U6H1), DDT56_07475 (A0A2U1U6R3), DDT56_05485 (A0A2U1U7R4), DDT56_04820 (A0A2U1U945), mrdA (DDT56_04835, A0A2U1U965)

Pathway: peptidoglycan biosynthesis (cell wall biogenesis) in Brenneria corticis.
